Organism: Siccibacter turicensis. Proteins placed by automatic annotation (unreviewed entries).

Member: L-rhamnose mutarotase (EC 5.1.3.32). Genes: rhaM (C7G83_13530, A0A2P8VJJ7)
  alpha-L-rhamnose = beta-L-rhamnose [RHEA:25584]

Pathway: L-rhamnose metabolism (carbohydrate metabolism) in Siccibacter turicensis.
